Phenylalanine biosynthesis I

Organism: Ostreococcus lucimarinus
Source: Plant Reactome R-OLU-1119389; GO: obsolete L-phenylalanine biosynthetic process from chorismate via phenylpyruvate (GO:0033585)

Inferred computationally, by protein orthology, from the curated rice pathway; names of forms and residue numbers follow that pathway's proteins.

Part of: Amino acid biosynthesis

Steps in order:

Step 1: chorismate mutase
Reaction: CRSM [plastid stroma] -> prephenate [cytosol]
Catalysed by: OSTLU_16515 [cytosol], chorismate mutase activity (EC 5.4.99.5)
Where:
  CRSM = chorismic acid
  prephenate = prephenic acid
Leads to: step 2

Step 2: prephenate dehydratase
Reaction: prephenate -> phenylpyruvate + H2O + CO2
Takes place in: cytosol
Catalysed by: OSTLU_13638, prephenate dehydratase activity (EC 4.2.1.51)
Where:
  phenylpyruvate = keto-phenylpyruvic acid

Participating genes (2): OSTLU_13638, OSTLU_16515